Trehalose biosynthesis in Streptomyces buecherae

Class: Glycan biosynthesis. Proteins placed by automatic annotation (unreviewed entries).

Member: trehalose-phosphatase (EC 3.1.3.12). Genes: otsB (HUT08_14505, A0A7H8N855)
  alpha,alpha-trehalose 6-phosphate + H2O = alpha,alpha-trehalose + phosphate [RHEA:23420]
